# Chromatin organisation > post-translational histone modification > histone lysine methylation > class-I histone methyltransferase activities > PRC2 histone methylation complex > associated protein factors > chromatin-silencing modulator (ALP2)

Organism: Triticum aestivum
Source: MapMan bin assignment (PLAZA 5.0)

Genes assigned to this bin (3):
- LOC123111420 (protein enabled homolog)
- LOC123120510 (protein enabled homolog)
- TraesCS5A03G0421600

Identifier: 12.3.3.2.1.2.5
Parent bin: Chromatin organisation > post-translational histone modification > histone lysine methylation > class-I histone methyltransferase activities > PRC2 histone methylation complex > associated protein factors
